Chorismate biosynthesis in Escherichia coli CFT073

Class: Metabolic intermediate biosynthesis. Proteins placed by automatic annotation (unreviewed entries).

Sub-pathway: chorismate from D-erythrose 4-phosphate and phosphoenolpyruvate
Step 1 of 7: 3-deoxy-7-phosphoheptulonate synthase (EC 2.5.1.54). Genes: aroG (c0830, A0A0H2V5C2), c1220 (A0A0H2V636), aroF (c3122, A0A0H2V9U5)
  D-erythrose 4-phosphate + phosphoenolpyruvate + H2O = 7-phospho-2-dehydro-3-deoxy-D-arabino-heptonate + phosphate [RHEA:14717]
